Fatty acid biosynthesis in Piscibacillus halophilus

Class: Lipid metabolism. Proteins placed by automatic annotation (unreviewed entries).

Member: beta-ketoacyl-[acyl-carrier-protein] synthase III (EC 2.3.1.180); branched-chain beta-ketoacyl-[acyl-carrier-protein] synthase (EC 2.3.1.300). Genes: fabH (SAMN05216362_103131, A0A1H9B5G5)
  malonyl-[ACP] + acetyl-CoA + H(+) = 3-oxobutanoyl-[ACP] + CO2 + CoA [RHEA:12080]
  2-methylpropanoyl-CoA + malonyl-[ACP] + H(+) = 4-methyl-3-oxopentanoyl-[ACP] + CO2 + CoA [RHEA:42268]
  butanoyl-CoA + malonyl-[ACP] + H(+) = 3-oxohexanoyl-[ACP] + CO2 + CoA [RHEA:42248]
  hexanoyl-CoA + malonyl-[ACP] + H(+) = 3-oxooctanoyl-[ACP] + CO2 + CoA [RHEA:42256]
  3-methylbutanoyl-CoA + malonyl-[ACP] + H(+) = 5-methyl-3-oxohexanoyl-[ACP] + CO2 + CoA [RHEA:42272]
  propanoyl-CoA + malonyl-[ACP] + H(+) = 3-oxopentanoyl-[ACP] + CO2 + CoA [RHEA:42244]
  (2S)-2-methylbutanoyl-CoA + malonyl-[ACP] + H(+) = (4S)-4-methyl-3-oxohexanoyl-[ACP] + CO2 + CoA [RHEA:42276]
  pentanoyl-CoA + malonyl-[ACP] + H(+) = 3-oxoheptanoyl-[ACP] + CO2 + CoA [RHEA:42252]
  heptanoyl-CoA + malonyl-[ACP] + H(+) = 3-oxononanoyl-[ACP] + CO2 + CoA [RHEA:42260]
Member: 3-oxoacyl-[acyl-carrier-protein] reductase (EC 1.1.1.100). Genes: SAMN05216362_101101 (A0A1H8YVZ0)
  a (3R)-hydroxyacyl-[ACP] + NADP(+) = a 3-oxoacyl-[ACP] + NADPH + H(+) [RHEA:17397]
Member: beta-ketoacyl-[acyl-carrier-protein] synthase I (EC 2.3.1.41); beta-ketoacyl-[acyl-carrier-protein] synthase II (EC 2.3.1.179). Genes: SAMN05216362_103132 (A0A1H9B5L3)
  a fatty acyl-[ACP] + malonyl-[ACP] + H(+) = a 3-oxoacyl-[ACP] + holo-[ACP] + CO2 [RHEA:22836]
  (9Z)-hexadecenoyl-[ACP] + malonyl-[ACP] + H(+) = 3-oxo-(11Z)-octadecenoyl-[ACP] + holo-[ACP] + CO2 [RHEA:55040]
Other members. Genes: acpP (SAMN05216362_101102, A0A1H8YW65), SAMN05216362_102191 (A0A1H9A8X4)
